Clusters of the STRING functional association network
Organism: Erythranthe guttata

Mixed, incl. Aldo/keto reductase family, and Medium-chain dehydrogenase/reductase: A0A022PPK6, A0A022PTM6, A0A022PTP1, A0A022PTW3, A0A022PWA4, A0A022PWT5, A0A022PY73, A0A022Q0L2, A0A022Q8F4, A0A022QBH7, A0A022QEM2, A0A022QIE6, A0A022QIW5, A0A022QLU8, A0A022QMY6, A0A022QN11, A0A022QNA9, A0A022QPN2, A0A022QQ53, A0A022QS56, A0A022QTH8, A0A022QVX1, A0A022QWW4, A0A022QXE1, A0A022QY40, A0A022QYT2, A0A022QZI4, A0A022R1N7, A0A022R3E9, A0A022R420, A0A022R5Y6, A0A022R5Z0, A0A022R7W4, A0A022RCM6, A0A022RD02, A0A022RDJ1, A0A022RDL5, A0A022RFM8, A0A022RGS1, A0A022RLL2, A0A022RLR6, A0A022RMI7, A0A022RNW8, A0A022RNX3, A0A022RP44, A0A022RPA8, A0A022RPN4, A0A022RQ69, A0A022RSH1, A0A022RTG8, A0A022RV65, A0A022RZI2, A0A022S373
mRNA decay by 3 to 5 exoribonuclease, and Universal stress protein A family: A0A022PPF0, A0A022PQQ8, A0A022PR07, A0A022PRM0, A0A022PTF0, A0A022PTM4, A0A022PWK0, A0A022PY68, A0A022Q1U0, A0A022Q242, A0A022Q6W4, A0A022Q824, A0A022QEQ0, A0A022QG01, A0A022QJ26, A0A022QL32, A0A022QRN6, A0A022QU04, A0A022QU42, A0A022R112, A0A022R5D7, A0A022RAF7, A0A022RB39, A0A022RHS0, A0A022RLP2, A0A022RMV0, A0A022RNM5, A0A022RP77, A0A022RRE6, A0A022RS27, A0A022RSL7, A0A022RUR8, A0A022RUW4, A0A022S153, A0A022S2T9, A0A022S2U4, A0A022S5G6
Aldo/keto reductase family, and Diaminopimelate biosynthetic process: A0A022PPK6, A0A022PTW3, A0A022PWA4, A0A022PWT5, A0A022Q0L2, A0A022Q8F4, A0A022QBH7, A0A022QIW5, A0A022QMY6, A0A022QNA9, A0A022QS56, A0A022QTH8, A0A022QVX1, A0A022QWW4, A0A022QXE1, A0A022QY40, A0A022QYT2, A0A022QZI4, A0A022R1N7, A0A022R3E9, A0A022RD02, A0A022RDJ1, A0A022RDL5, A0A022RFM8, A0A022RGS1, A0A022RLL2, A0A022RLR6, A0A022RMI7, A0A022RNW8, A0A022RNX3, A0A022RP44, A0A022RPN4, A0A022RSH1, A0A022RTG8, A0A022RV65, A0A022RZI2
Aldo/keto reductase family, and Diaminopimelate biosynthetic process: A0A022PPK6, A0A022PTW3, A0A022PWA4, A0A022PWT5, A0A022Q0L2, A0A022Q8F4, A0A022QBH7, A0A022QIW5, A0A022QMY6, A0A022QNA9, A0A022QS56, A0A022QXE1, A0A022QY40, A0A022QYT2, A0A022QZI4, A0A022R1N7, A0A022R3E9, A0A022RD02, A0A022RDJ1, A0A022RDL5, A0A022RFM8, A0A022RLL2, A0A022RLR6, A0A022RMI7, A0A022RNW8, A0A022RNX3, A0A022RP44, A0A022RPN4, A0A022RSH1, A0A022RTG8, A0A022RV65
Aldo-keto reductase, and Mevalonate kinase activity: A0A022PWT5, A0A022Q0L2, A0A022QBH7, A0A022QXE1, A0A022QY40, A0A022R3E9, A0A022RDL5, A0A022RLR6, A0A022RNW8, A0A022RNX3, A0A022RP44, A0A022RPN4, A0A022RTG8, A0A022RV65
Mixed, incl. Alcohol dehydrogenase (NADP+) activity, and Mevalonate kinase activity: A0A022PWT5, A0A022Q0L2, A0A022QBH7, A0A022QY40, A0A022R3E9, A0A022RLR6, A0A022RNX3
Diaminopimelate biosynthetic process, and Aldo/keto reductase family: A0A022PPK6, A0A022PTW3, A0A022PWA4, A0A022Q8F4, A0A022QMY6, A0A022QNA9, A0A022QS56, A0A022QZI4, A0A022RD02, A0A022RDJ1, A0A022RFM8, A0A022RLL2, A0A022RMI7, A0A022RSH1
Haem-binding uptake, Tiki superfamily, ChaN, and Aldo/keto reductase family: A0A022PWA4, A0A022Q8F4, A0A022QS56, A0A022RD02, A0A022RDJ1
mRNA decay by 3 to 5 exoribonuclease, and Universal stress protein A family: A0A022PPF0, A0A022PQQ8, A0A022PR07, A0A022PTF0, A0A022PWK0, A0A022PY68, A0A022Q1U0, A0A022Q242, A0A022Q6W4, A0A022Q824, A0A022QEQ0, A0A022QG01, A0A022QJ26, A0A022QL32, A0A022QRN6, A0A022QU04, A0A022QU42, A0A022R112, A0A022R5D7, A0A022RAF7, A0A022RHS0, A0A022RLP2, A0A022RP77, A0A022RRE6, A0A022RS27, A0A022RSL7, A0A022RUR8, A0A022RUW4, A0A022S153, A0A022S2T9, A0A022S2U4, A0A022S5G6
Diaminopimelate biosynthetic process: A0A022QMY6, A0A022QNA9, A0A022RFM8, A0A022RLL2, A0A022RMI7
Androgen biosynthesis: A0A022QTH8, A0A022QVX1, A0A022QWW4, A0A022RGS1, A0A022RZI2
Flavoprotein WrbA-like, and NHL repeat: A0A022PY73, A0A022QEM2, A0A022QLU8, A0A022QN11, A0A022QPN2, A0A022QQ53, A0A022R420, A0A022R7W4, A0A022RPA8, A0A022RQ69, A0A022S373
Flavoprotein WrbA-like: A0A022PY73, A0A022QLU8, A0A022QN11, A0A022RQ69, A0A022S373
mRNA decay by 3 to 5 exoribonuclease, and snRNA catabolic process: A0A022PPF0, A0A022PQQ8, A0A022PTF0, A0A022PWK0, A0A022Q1U0, A0A022Q242, A0A022Q6W4, A0A022Q824, A0A022QEQ0, A0A022QG01, A0A022QJ26, A0A022QL32, A0A022QRN6, A0A022QU04, A0A022QU42, A0A022R112, A0A022R5D7, A0A022RAF7, A0A022RHS0, A0A022RRE6, A0A022RS27, A0A022RSL7, A0A022RUR8, A0A022RUW4, A0A022S153, A0A022S2T9, A0A022S5G6
Mixed, incl. Transmembrane protein At4g13530-like, and E3 Ubiquitin ligase: A0A022PXX5, A0A022Q482, A0A022Q6Y6, A0A022RDR4, A0A022REA2
Acid phosphatase activity, and FMN adenylyltransferase activity: A0A022PN29, A0A022PRQ9, A0A022PSB9, A0A022PT14, A0A022PV06, A0A022Q0L9, A0A022Q1D4, A0A022Q222, A0A022Q395, A0A022Q415, A0A022Q489, A0A022Q4N7, A0A022Q4Y0, A0A022Q5H1, A0A022Q5K8, A0A022Q5N7, A0A022Q5P2, A0A022Q983, A0A022QA80, A0A022QD15, A0A022QIT7, A0A022QMN2, A0A022QN52, A0A022QN91, A0A022QQR8, A0A022QUD7, A0A022QV89, A0A022QZB7, A0A022QZK7, A0A022R2W2, A0A022R360, A0A022R4J7, A0A022R5G1, A0A022R5I2, A0A022R6I2, A0A022R9B5, A0A022RAC7, A0A022RBX4, A0A022RCP7, A0A022REP6, A0A022RGQ2, A0A022RI03, A0A022RI43, A0A022RII0, A0A022RII7, A0A022RJZ1, A0A022RK57, A0A022RL63, A0A022RLN1, A0A022RMX4, A0A022RSY8, A0A022RV82, A0A022RVI2, A0A022S132, A0A022S424
Acid phosphatase activity, and FMN adenylyltransferase activity: A0A022PN29, A0A022PRQ9, A0A022PT14, A0A022PV06, A0A022Q0L9, A0A022Q1D4, A0A022Q222, A0A022Q415, A0A022Q489, A0A022Q4N7, A0A022Q4Y0, A0A022Q5H1, A0A022Q5K8, A0A022Q5N7, A0A022Q5P2, A0A022Q983, A0A022QA80, A0A022QD15, A0A022QIT7, A0A022QMN2, A0A022QN52, A0A022QN91, A0A022QQR8, A0A022QUD7, A0A022QV89, A0A022QZB7, A0A022QZK7, A0A022R2W2, A0A022R360, A0A022R5G1, A0A022R5I2, A0A022R9B5, A0A022RAC7, A0A022RBX4, A0A022RCP7, A0A022RGQ2, A0A022RI03, A0A022RI43, A0A022RII0, A0A022RII7, A0A022RJZ1, A0A022RK57, A0A022RL63, A0A022RLN1, A0A022RMX4, A0A022RSY8, A0A022RVI2, A0A022S132, A0A022S424
Acid phosphatase activity, and FMN adenylyltransferase activity: A0A022PV06, A0A022Q0L9, A0A022Q1D4, A0A022Q222, A0A022Q415, A0A022Q489, A0A022Q4N7, A0A022Q4Y0, A0A022Q5H1, A0A022Q5K8, A0A022Q5N7, A0A022Q5P2, A0A022Q983, A0A022QA80, A0A022QD15, A0A022QIT7, A0A022QMN2, A0A022QN52, A0A022QN91, A0A022QV89, A0A022QZK7, A0A022R2W2, A0A022R360, A0A022R5G1, A0A022R9B5, A0A022RAC7, A0A022RBX4, A0A022RCP7, A0A022RGQ2, A0A022RI03, A0A022RI43, A0A022RII0, A0A022RII7, A0A022RK57, A0A022RL63, A0A022RMX4, A0A022RSY8, A0A022RVI2, A0A022S132, A0A022S424
Mixed, incl. Vitamin B2 (riboflavin) metabolism, and HAD-superfamily hydrolase, subfamily IA, REG-2-like, capping domain superfamily: A0A022PV06, A0A022Q0L9, A0A022Q1D4, A0A022Q222, A0A022Q489, A0A022Q4N7, A0A022Q5H1, A0A022Q5K8, A0A022Q5P2, A0A022Q983, A0A022QA80, A0A022QIT7, A0A022QMN2, A0A022QN52, A0A022QZK7, A0A022R2W2, A0A022R360, A0A022R5G1, A0A022RAC7, A0A022RBX4, A0A022RI03, A0A022RI43, A0A022RL63, A0A022RMX4, A0A022RSY8, A0A022RVI2
Vitamin B2 (riboflavin) metabolism, and HAD-superfamily hydrolase, subfamily IA, REG-2-like, capping domain superfamily: A0A022PV06, A0A022Q0L9, A0A022Q1D4, A0A022Q222, A0A022Q489, A0A022Q5H1, A0A022Q5K8, A0A022Q5P2, A0A022QA80, A0A022QIT7, A0A022QN52, A0A022QZK7, A0A022R360, A0A022R5G1, A0A022RI03, A0A022RI43, A0A022RL63, A0A022RMX4, A0A022RSY8, A0A022RVI2
Mixed, incl. FMN adenylyltransferase activity, and HAD-superfamily hydrolase, subfamily IA, REG-2-like, capping domain superfamily: A0A022PV06, A0A022Q0L9, A0A022Q489, A0A022Q5H1, A0A022Q5K8, A0A022QIT7, A0A022QN52, A0A022QZK7, A0A022R360, A0A022R5G1, A0A022RI03, A0A022RI43, A0A022RMX4, A0A022RSY8, A0A022RVI2
Riboflavin kinase, and C-terminal protein methylation: A0A022Q0L9, A0A022Q5K8, A0A022QIT7, A0A022RI03, A0A022RMX4
mRNA decay by 3 to 5 exoribonuclease, and snRNA catabolic process: A0A022PPF0, A0A022PQQ8, A0A022PTF0, A0A022PWK0, A0A022Q1U0, A0A022Q242, A0A022Q6W4, A0A022Q824, A0A022QEQ0, A0A022QL32, A0A022QRN6, A0A022QU04, A0A022QU42, A0A022R112, A0A022R5D7, A0A022RHS0, A0A022RRE6, A0A022RS27, A0A022RSL7, A0A022RUR8, A0A022S153, A0A022S5G6
Mixed, incl. Riboflavin kinase, and Flavodoxin-like fold: A0A022QN52, A0A022QZK7, A0A022R360, A0A022RSY8, A0A022RVI2
Nuclear exosome (RNase complex), and rRNA-processing arch domain: A0A022PPF0, A0A022PTF0, A0A022PWK0, A0A022Q1U0, A0A022Q242, A0A022Q6W4, A0A022QEQ0, A0A022QRN6, A0A022QU42, A0A022R112, A0A022R5D7, A0A022RHS0, A0A022RRE6, A0A022RSL7, A0A022RUR8, A0A022S5G6
Mixed, incl. Purple acid phosphatase, and Purple acid phosphatase, Fn3-like domain: A0A022Q415, A0A022Q4Y0, A0A022Q5N7, A0A022QN91, A0A022QV89, A0A022RGQ2, A0A022RII0, A0A022RII7, A0A022RK57, A0A022S132, A0A022S424
Mixed, incl. Purple acid phosphatase, and Nodulin-related protein 1/2: A0A022Q415, A0A022Q4Y0, A0A022Q5N7, A0A022QN91, A0A022RGQ2, A0A022RII7
Purple acid phosphatase-like, N-terminal, and Dynamin, GTPase region, conserved site: A0A022QQR8, A0A022QUD7, A0A022R5I2, A0A022RJZ1, A0A022RLN1
U4 snRNA 3-end processing, and snRNA catabolic process: A0A022PPF0, A0A022PTF0, A0A022PWK0, A0A022Q1U0, A0A022Q242, A0A022QRN6, A0A022QU42, A0A022RHS0, A0A022RRE6, A0A022RSL7, A0A022S5G6
tRNA threonylcarbamoyladenosine metabolic process, and Phosphoglycolate phosphatase-like, domain 2: A0A022PQU9, A0A022PR84, A0A022PUN4, A0A022Q131, A0A022Q962, A0A022QCB2, A0A022QIP9, A0A022QIW9, A0A022QUN7, GCP1, A0A022R0C5, A0A022R3C4, A0A022R7G3, GCP2, A0A022RDM4, A0A022REU2, A0A022RKE1, A0A022RKP0, A0A022RPJ6, A0A022RRI4, A0A022RRL9, A0A022S2H2
tRNA threonylcarbamoyladenosine metabolic process, and Phosphoglycolate phosphatase-like, domain 2: A0A022PQU9, A0A022PR84, A0A022Q131, A0A022Q962, A0A022QIW9, GCP1, A0A022R0C5, A0A022R3C4, A0A022R7G3, GCP2, A0A022RDM4, A0A022RKE1, A0A022RKP0, A0A022RPJ6, A0A022RRI4, A0A022RRL9, A0A022S2H2
EKC/KEOPS complex: A0A022QIW9, GCP2, A0A022RKE1, A0A022RRI4, A0A022S2H2
Phosphoglycolate phosphatase-like, domain 2: A0A022PQU9, A0A022Q131, A0A022R0C5, A0A022R7G3, A0A022RDM4, A0A022RPJ6
U4 snRNA 3-end processing, and Sas10/Utp3/C1D: A0A022PWK0, A0A022Q1U0, A0A022Q242, A0A022RHS0, A0A022RRE6, A0A022S5G6
Prenyltransferase activity, and Geranylgeranyl diphosphate catabolic process: A0A022PWQ1, A0A022Q0E4, A0A022Q164, A0A022Q1P2, A0A022Q249, A0A022Q258, A0A022Q315, A0A022Q478, A0A022Q481, A0A022Q670, A0A022Q743, A0A022Q8T2, A0A022QAV5, A0A022QBM6, A0A022QD94, A0A022QDE6, A0A022QG06, A0A022QGA7, A0A022QH82, A0A022QHK3, A0A022QJ88, A0A022QJD7, A0A022QLT1, A0A022QN43, A0A022QNU4, A0A022QR66, A0A022QXA5, A0A022R0F5, A0A022R2J6, A0A022R5B2, A0A022R8M5, A0A022RBR2, A0A022RBX0, A0A022RDV8, A0A022RDX6, A0A022RFW2, A0A022RG21, A0A022RH65, A0A022RI88, A0A022RIR8, A0A022RJW0, A0A022RKF8, A0A022RKG6, A0A022RKP5, A0A022RL44, A0A022RME2, A0A022RN98, A0A022RS40, A0A022RUH8, A0A022RVW3, A0A022RWV9, A0A022RY63, A0A022RYD1, A0A022RYJ0, A0A022RZJ0, A0A022S0D2, A0A022S0F9, A0A022S1C8
Prenyltransferase activity, and Geranylgeranyl diphosphate catabolic process: A0A022Q0E4, A0A022Q164, A0A022Q1P2, A0A022Q249, A0A022Q258, A0A022Q315, A0A022Q478, A0A022Q481, A0A022Q670, A0A022Q743, A0A022QAV5, A0A022QD94, A0A022QDE6, A0A022QG06, A0A022QGA7, A0A022QHK3, A0A022QJ88, A0A022QLT1, A0A022QN43, A0A022QNU4, A0A022QR66, A0A022R0F5, A0A022R2J6, A0A022R5B2, A0A022R8M5, A0A022RBR2, A0A022RBX0, A0A022RDV8, A0A022RDX6, A0A022RFW2, A0A022RG21, A0A022RH65, A0A022RI88, A0A022RIR8, A0A022RKF8, A0A022RKG6, A0A022RKP5, A0A022RL44, A0A022RME2, A0A022RN98, A0A022RS40, A0A022RUH8, A0A022RVW3, A0A022RWV9, A0A022RY63, A0A022RYD1, A0A022RYJ0, A0A022RZJ0, A0A022S0D2, A0A022S0F9, A0A022S1C8
Prenyltransferase activity, and Geranylgeranyl diphosphate catabolic process: A0A022Q0E4, A0A022Q164, A0A022Q1P2, A0A022Q249, A0A022Q258, A0A022Q315, A0A022Q478, A0A022Q481, A0A022Q743, A0A022QAV5, A0A022QD94, A0A022QG06, A0A022QGA7, A0A022QHK3, A0A022QJ88, A0A022QLT1, A0A022QN43, A0A022QNU4, A0A022QR66, A0A022R0F5, A0A022R2J6, A0A022R5B2, A0A022R8M5, A0A022RBR2, A0A022RBX0, A0A022RDV8, A0A022RDX6, A0A022RFW2, A0A022RG21, A0A022RH65, A0A022RI88, A0A022RIR8, A0A022RKF8, A0A022RKG6, A0A022RKP5, A0A022RL44, A0A022RME2, A0A022RS40, A0A022RUH8, A0A022RVW3, A0A022RWV9, A0A022RY63, A0A022RYD1, A0A022RZJ0, A0A022S0F9
Prenyltransferase activity, and Geranylgeranyl diphosphate catabolic process: A0A022Q0E4, A0A022Q164, A0A022Q1P2, A0A022Q315, A0A022Q478, A0A022Q481, A0A022Q743, A0A022QAV5, A0A022QD94, A0A022QG06, A0A022QGA7, A0A022QJ88, A0A022QLT1, A0A022QN43, A0A022QNU4, A0A022QR66, A0A022R0F5, A0A022R2J6, A0A022R5B2, A0A022R8M5, A0A022RBR2, A0A022RBX0, A0A022RDV8, A0A022RDX6, A0A022RFW2, A0A022RG21, A0A022RH65, A0A022RI88, A0A022RKF8, A0A022RKP5, A0A022RL44, A0A022RME2, A0A022RS40, A0A022RUH8, A0A022RVW3, A0A022RWV9, A0A022RY63, A0A022RYD1, A0A022RZJ0, A0A022S0F9
Prenyltransferase activity, and Dimethylallyl diphosphate metabolic process: A0A022Q164, A0A022Q1P2, A0A022Q478, A0A022Q481, A0A022Q743, A0A022QAV5, A0A022QD94, A0A022QG06, A0A022QGA7, A0A022QJ88, A0A022QLT1, A0A022QN43, A0A022QNU4, A0A022R0F5, A0A022R2J6, A0A022R5B2, A0A022R8M5, A0A022RBR2, A0A022RBX0, A0A022RDV8, A0A022RDX6, A0A022RFW2, A0A022RG21, A0A022RH65, A0A022RI88, A0A022RKF8, A0A022RKP5, A0A022RS40, A0A022RUH8, A0A022RVW3, A0A022RWV9, A0A022RY63, A0A022RYD1, A0A022RZJ0, A0A022S0F9
Prenyltransferase activity: A0A022Q164, A0A022Q1P2, A0A022QAV5, A0A022QD94, A0A022QG06, A0A022QGA7, A0A022QJ88, A0A022QNU4, A0A022R2J6, A0A022R5B2, A0A022RBR2, A0A022RDV8, A0A022RDX6, A0A022RFW2, A0A022RG21, A0A022RH65, A0A022RKF8, A0A022RKP5, A0A022RS40, A0A022RUH8, A0A022RVW3, A0A022RY63, A0A022RZJ0, A0A022S0F9
